NAD(+) biosynthesis in Hydrotalea sandarakina

Class: Cofactor biosynthesis. Proteins placed by automatic annotation (unreviewed entries).

Sub-pathway: iminoaspartate from L-aspartate (oxidase route)
Step 1 of 1: L-aspartate oxidase (EC 1.4.3.16). Genes: LX80_01790 (A0A2W7RNC6)
  L-aspartate + O2 = iminosuccinate + H2O2 [RHEA:25876]

Sub-pathway: quinolinate from L-kynurenine
Step 2 of 3: kynureninase (EC 3.7.1.3). Genes: kynU (LX80_01999, A0A2W7RLZ5)
  L-kynurenine + H2O = anthranilate + L-alanine + H(+) [RHEA:16813]
  3-hydroxy-L-kynurenine + H2O = 3-hydroxyanthranilate + L-alanine + H(+) [RHEA:25143]

Sub-pathway: quinolinate from iminoaspartate
Step 1 of 1: quinolinate synthase (EC 2.5.1.72). Genes: nadA (LX80_01665, A0A2W7RWT4)
  iminosuccinate + dihydroxyacetone phosphate = quinolinate + phosphate + 2 H2O + H(+) [RHEA:25888]

Sub-pathway: nicotinate D-ribonucleotide from quinolinate
Step 1 of 1: nicotinate-nucleotide diphosphorylase (carboxylating) (EC 2.4.2.19). Genes: LX80_02149 (A0A2W7S386)
  nicotinate beta-D-ribonucleotide + CO2 + diphosphate = quinolinate + 5-phospho-alpha-D-ribose 1-diphosphate + 2 H(+) [RHEA:12733]

Sub-pathway: deamido-NAD(+) from nicotinate D-ribonucleotide
Step 1 of 1: nicotinate-nucleotide adenylyltransferase (EC 2.7.7.18). Genes: nadD (LX80_01663, A0A2W7RQC1)
  nicotinate beta-D-ribonucleotide + ATP + H(+) = deamido-NAD(+) + diphosphate [RHEA:22860]

Sub-pathway: NAD(+) from deamido-NAD(+) (L-Gln route)
Step 1 of 1: NAD(+) synthase (glutamine-hydrolyzing) (EC 6.3.5.1). Genes: nadE (LX80_02135, A0A2W7SEX7)
  deamido-NAD(+) + L-glutamine + ATP + H2O = L-glutamate + AMP + diphosphate + NAD(+) + H(+) [RHEA:24384]
